Organism: Orbus hercynius. Proteins placed by automatic annotation (unreviewed entries).

Sub-pathway: D-ribose 5-phosphate from beta-D-ribopyranose
Step 2 of 2: ribokinase (EC 2.7.1.15). Genes: rbsK (DES39_0862, A0A495RJA3)
  D-ribose + ATP = D-ribose 5-phosphate + ADP + H(+) [RHEA:13697]

Pathway: D-ribose degradation (carbohydrate metabolism) in Orbus hercynius.
